# Quorum sensing - Acidihalobacter prosperus
KEGG pathway aprs02024
Organism: Acidihalobacter prosperus (Prokaryotes > Bacteria > other Gammaproteobacteria > Acidihalobacter)
Projected from a reference pathway through KEGG orthologs, so not all of it need apply to this organism.
Class: Cellular Processes > Cellular community - prokaryotes

Quorum sensing (QS) is a regulatory system that allows bacteria to share information about cell density and adjust gene expression accordingly. All QS bacteria produce and release chemical signal molecules called autoinducers (AIs) that increase in concentration as a function of cell density. The most commonly studied AIs belong to one of the following three categories: acylated homoserine lactones, also referred to as AI-1, used by Gram-negative bacteria; peptide signals, used by Gram-positive bacteria; and AI-2, used by both Gram-negative and Gram-positive bacteria. QS can be divided into at least 4 steps: production of AIs by the bacterial cell; release of AIs, either actively or passively, into the surrounding environment; recognition of AIs by specific receptors; and leading to changes in gene regulation once they exceed a threshold concentration. The processes controlled by QS include virulence, competence, conjugation, antibiotic production, motility, sporulation, and biofilm formation.

Interactions and regulation (reference wiring, genes placed by orthology)
* BI364_14240 [glrK] activates BI364_14230 [glrR] by phosphorylation.
* BI364_15085 [crp]/BI364_00595 [crp]/BI364_01830 [crp] induces expression of BI364_03315 [zur].

Genes
* BI364_04655: RNA chaperone Hfq [K03666]
* BI364_01640: anthranilate synthase component I [K01657; EC 4.1.3.27]
* BI364_01645: anthranilate/aminodeoxychorismate synthase component II [K01658; EC 4.1.3.27]
* BI364_14655: 3-deoxy-7-phosphoheptulonate synthase [K01626; EC 2.5.1.54]
* BI364_14240: hypothetical protein [K07711; EC 2.7.13.3]
* BI364_14230: two-component system response regulator GlrR [K07715]
* BI364_04395: glutamate decarboxylase [K01580; EC 4.1.1.15]
* BI364_04400: amino acid transporter [K20265]
* BI364_06980: hypothetical protein [K20529]
* BI364_06985: hypothetical protein [K20530; EC 7.4.2.8]
* BI364_06990: hypothetical protein [K20266]
* BI364_07020: hypothetical protein [K20531]
* BI364_07025: hypothetical protein [K20532]
* BI364_07030: hypothetical protein [K20533]
* BI364_15970: iron ABC transporter substrate-binding protein [K02055]
* BI364_15960: spermidine/putrescine ABC transporter permease [K02053]
* BI364_15965: hypothetical protein [K02054]
* BI364_15955: spermidine/putrescine ABC transporter ATP-binding protein [K02052]
* BI364_15930: hypothetical protein [K01999]
* BI364_16335: ABC transporter substrate-binding protein [K01999]
* BI364_09225: branched chain amino acid ABC transporter substrate-binding protein [K01999]
* BI364_01100: amino acid ABC transporter substrate-binding protein [K01999]
* BI364_15860: amino acid ABC transporter substrate-binding protein [K01999]
* BI364_15865: hypothetical protein [K01999]
* BI364_15785: hypothetical protein [K01999]
* BI364_15780: hypothetical protein [K01999]
* BI364_16370: hypothetical protein [K01999]
* BI364_16330: inner-membrane translocator [K01997]
* BI364_09220: ABC transporter permease [K01997]
* BI364_01105: branched-chain amino acid ABC transporter permease [K01997]
* BI364_15795: ABC transporter permease [K01997]
* BI364_15870: amino acid ABC transporter [K01997]
* BI364_15790: ABC transporter permease [K01998]
* BI364_15875: amino acid ABC transporter [K01998]
* BI364_16325: inner-membrane translocator [K01998]
* BI364_09215: branched-chain amino acid ABC transporter permease [K01998]
* BI364_01110: branched-chain amino acid ABC transporter permease [K01998]
* BI364_01115: ABC transporter ATP-binding protein [K01995]
* BI364_15800: hypothetical protein [K01995]
* BI364_16320: ABC transporter ATP-binding protein [K01995]
* BI364_09210: ABC transporter ATP-binding protein [K01995]
* BI364_15880: ABC transporter ATP-binding protein [K01995]
* BI364_15885: ABC transporter ATP-binding protein [K01996]
* BI364_16315: ABC transporter ATP-binding protein [K01996]
* BI364_09205: ABC transporter ATP-binding protein [K01996]
* BI364_01120: ABC transporter ATP-binding protein [K01996]
* BI364_15345: MBL fold metallo-hydrolase [K13075; EC 3.1.1.81]
* BI364_16910: AMP-dependent synthetase [K01897; EC 6.2.1.3]
* BI364_15085: hypothetical protein [K10914]
* BI364_00595: hypothetical protein [K10914]
* BI364_01830: cyclic nucleotide-binding protein [K10914]
* BI364_03315: hypothetical protein [K09823]
* BI364_04145: riboflavin biosynthesis protein RibD [K11752; EC 3.5.4.26, 1.1.1.193]
* BI364_00860: peptide ABC transporter substrate-binding protein [K02035]
* BI364_09425: peptide ABC transporter substrate-binding protein [K02035]
* BI364_10895: ABC transporter substrate-binding protein [K02035]
* BI364_10540: peptide ABC transporter substrate-binding protein [K02035]
* BI364_10520: glutathione ABC transporter permease GsiC [K02033]
* BI364_00865: peptide ABC transporter permease [K02033]
* BI364_09415: peptide ABC transporter permease [K02033]
* BI364_10900: peptide ABC transporter permease [K02033]
* BI364_00870: D-ala-D-ala transporter subunit [K02034]
* BI364_09420: peptide ABC transporter permease [K02034]
* BI364_10905: peptide ABC transporter permease [K02034]
* BI364_10525: peptide ABC transporter permease [K02034]
* BI364_10910: hypothetical protein [K02031]
* BI364_00875: peptide ABC transporter substrate-binding protein [K02031]
* BI364_09410: ABC transporter [K02031]
* BI364_10535: hypothetical protein [K02031]
* BI364_17130: membrane protein insertase YidC [K03217]
* BI364_12735: preprotein translocase subunit SecE [K03073]
* BI364_05750: preprotein translocase subunit SecG [K03075]
* BI364_12570: preprotein translocase subunit SecY [K03076]
* BI364_09920: preprotein translocase subunit YajC [K03210]
* BI364_14490: preprotein translocase subunit SecA [K03070; EC 7.4.2.8]
* BI364_01070: signal recognition particle-docking protein FtsY [K03110]
* BI364_16175: protein-export chaperone SecB [K03071]
* BI364_11950: signal recognition particle protein [K03106; EC 3.6.5.4]
* BI364_04240: phospholipase [K01114; EC 3.1.4.3]
